Organism: Roseinatronobacter ekhonensis. Proteins placed by automatic annotation (unreviewed entries).

Sub-pathway: protein N(6)-(lipoyl)lysine from octanoyl-[acyl-carrier-protein]
Step 1 of 2: lipoyl(octanoyl) transferase (EC 2.3.1.181). Genes: lipB (ROE7235_00353, A0A3B0MA61)
  octanoyl-[ACP] + L-lysyl-[protein] = N(6)-octanoyl-L-lysyl-[protein] + holo-[ACP] + H(+) [RHEA:17665]
Step 2 of 2: lipoyl synthase (EC 2.8.1.8). Genes: lipA_1 (ROE7235_01294, A0A3B0M657)
  [[Fe-S] cluster scaffold protein carrying a second [4Fe-4S](2+) cluster] + N(6)-octanoyl-L-lysyl-[protein] + 2 oxidized [2Fe-2S]-[ferredoxin] + 2 S-adenosyl-L-methionine + 4 H(+) = [[Fe-S] cluster scaffold protein] + N(6)-[(R)-dihydrolipoyl]-L-lysyl-[protein] + 4 Fe(3+) + 2 hydrogen sulfide + 2 5'-deoxyadenosine + 2 L-methionine + 2 reduced [2Fe-2S]-[ferredoxin] [RHEA:16585]

Pathway: protein lipoylation via endogenous pathway (protein modification) in Roseinatronobacter ekhonensis.
